Organism: Glycine max
Source: MapMan bin assignment (PLAZA 5.0)

Genes assigned to this bin (4):
- Glyma.17G249200
- LOC100804935 (arabinosyltransferase RRA3)
- LOC100804189 (arabinosyltransferase RRA2)
- LOC100802215 (arabinosyltransferase RRA2)

MapMan bin: Protein modification > glycosylation > O-linked glycosylation > hydroxyproline O-linked glycosylation > arabinosyltransferase (RRA)
Identifier: 18.1.2.1.4
Parent bin: Protein modification > glycosylation > O-linked glycosylation > hydroxyproline O-linked glycosylation
